Pathway: FoxO signaling pathway - Buteo buteo (common buzzard)
KEGG pathway bbut04068
Organism: Buteo buteo (common buzzard) (Eukaryotes > Animals > Birds > Accipitriformes)
Derived from the reference map by orthology, which does not show that the pathway is active here.
Only part of this genome's gene assignments is listed here.
Class: Environmental Information Processing > Signal transduction

## Interactions and regulation (reference wiring, genes placed by orthology)
Key: -> activation, -| inhibition, => induced expression, =| repressed expression, --- binding, -+- dissociation, ..> indirect effect, -/- lost interaction, ... state change.
TGFB1/TGFB2/TGFB3 -> TGFBR1/TGFBR2/142031425 [TGFBR2]
TGFBR1/TGFBR2/142031425 [TGFBR2] -> SMAD3
ADP -> STK11
STK11 -> PRKAA1 group (PRKAA1, PRKAA2, PRKAB2, PRKAB1, PRKAG3, PRKAG2, PRKAG1); FOXO1 group (FOXO1, FOXO3, FOXO4, FOXO6) (phosphorylation)
PRKAA1 group -> FOXO1 group (phosphorylation)
AMP -> STK11
SMAD4/142036998 [SMAD4] -> SMAD3
MAPK8/MAPK9/142033781 [JNK] -> FOXO1 group (phosphorylation)
STK4 -> FOXO1 group (phosphorylation)
NLK -| FOXO1 group (phosphorylation)
IGF1 -> IGF1R
IGF1R -> IRS1/IRS4/IRS2
IRS1/IRS4/IRS2 -> PIK3CD group (PIK3CD, PIK3CA, PIK3CB, PIK3R1, PIK3R3, PIK3R2)
PIK3CD group -> Phosphatidylinositol-3,4,5-trisphosphate
Phosphatidylinositol-3,4,5-trisphosphate -> PDPK1
PDPK1 -> CHUK/IKBKB; AKT2/AKT1/AKT3; SGK1/SGK2/SGK3 (phosphorylation)
SGK1/SGK2/SGK3 -| FOXO1 group (phosphorylation)
AKT2/AKT1/AKT3 -> CHUK/IKBKB (phosphorylation)
AKT2/AKT1/AKT3 -| FOXO1 group (phosphorylation)
CHUK/IKBKB -| FOXO1 group (phosphorylation)
CHUK/IKBKB -| PTEN
PTEN -| Phosphatidylinositol-3,4,5-trisphosphate (dephosphorylation)
INS -> INSR
INSR -> IRS1/IRS4/IRS2
HOMER1 group (HOMER1, HOMER3, HOMER2, 142035384 [HOMER]) -> PIK3CD group (indirect effect)
SETD7 -| FOXO1 group (methylation)
IL6 -> STAT3 (indirect effect)
STAT3 -> FOXO1 group
IL10 -> STAT3 (indirect effect)
AGAP2 -> PIK3CD group (indirect effect)
MAPK12 group (MAPK12, MAPK11, MAPK13, MAPK14) -> FOXO1 group (phosphorylation)
CDK2 -| FOXO1 group (phosphorylation)
USP7 -| FOXO1 group
FOXO1 group => CCNB1/CCNB2/CCNB3; CCND1/CCND2; CDKN2B; CDKN1A/142041787 [CDKN1A]; CDKN1B; RBL2; PLK1 group (PLK1, PLK2, PLK3, PLK4); GADD45G/GADD45A/GADD45B; FASLG; BCL2L11; TNFSF10; BNIP3; ATG12; GABARAPL2/GABARAP/GABARAPL1; CAT; SOD2; ATM; PCK1; G6PC2/G6PC3/G6PC1; IL7R; KLF2; S1PR1/S1PR4; RAG1/RAG2; FBXO32/FBXO25
EGF -> EGFR
EGFR -> GRB2
GRB2 -> SOS2/SOS1
SOS2/SOS1 -> HRAS/KRAS/NRAS
HRAS/KRAS/NRAS -> BRAF/RAF1
BRAF/RAF1 -> MAP2K1/MAP2K2 (phosphorylation)
MAP2K1/MAP2K2 -> MAPK1 (phosphorylation)
MAPK1 -| FOXO1 group (phosphorylation)

## Genes
PIK3CD (142030878): phosphatidylinositol 4,5-bisphosphate 3-kinase catalytic subunit delta isoform isoform X1 [K00922; EC 2.7.1.153]
PIK3CA (142032606): phosphatidylinositol 4,5-bisphosphate 3-kinase catalytic subunit alpha isoform [K00922; EC 2.7.1.153]
PIK3CB (142032803): phosphatidylinositol 4,5-bisphosphate 3-kinase catalytic subunit beta isoform [K00922; EC 2.7.1.153]
G6PC2 (142031304): glucose-6-phosphatase [K01084; EC 3.1.3.9]
G6PC3 (142035062): glucose-6-phosphatase [K01084; EC 3.1.3.9]
G6PC1 (142035112): glucose-6-phosphatase [K01084; EC 3.1.3.9]
PTEN (142030055): phosphatidylinositol-3,4,5-trisphosphate 3-phosphatase and dual-specificity protein phosphatase PTEN [K01110; EC 3.1.3.16, 3.1.3.48, 3.1.3.67]
PCK1 (142028747): phosphoenolpyruvate carboxykinase (GTP) [K01596; EC 4.1.1.32]
CDK2 (142041069): cyclin-dependent kinase 2 [K02206; EC 2.7.11.22]
PIK3R1 (142026878): phosphatidylinositol 3-kinase regulatory subunit alpha isoform X1 [K02649]
PIK3R3 (142035176): phosphatidylinositol 3-kinase regulatory subunit gamma isoform X1 [K02649]
PIK3R2 (142035664): phosphatidylinositol 3-kinase regulatory subunit beta [K02649]
HRAS (142040231): GTPase HRas [K02833]
SOS2 (142031778): son of sevenless [K03099]
SOS1 (142039886): son of sevenless [K03099]
CAT (142040415): catalase [K03781; EC 1.11.1.6]
SKP2 (142027359): F-box and leucine-rich repeat protein 1 (S-phase kinase-associated protein 2) [K03875]
S1PR1 (142035977): sphingosine 1-phosphate receptor 1 [K04288]
S1PR4 (142035546): sphingosine 1-phosphate receptor 4 [K04293]
EGF (142033157): epidermal growth factor [K04357]
EGFR (142043448): epidermal growth factor receptor isoform X1 [K04361; EC 2.7.10.1]
GRB2 (142038772): growth factor receptor-bound protein 2 [K04364]
BRAF (142042257): B-Raf proto-oncogene serine/threonine-protein kinase [K04365; EC 2.7.11.1]
RAF1 (142042785): RAF proto-oncogene serine/threonine-protein kinase isoform X1 [K04366; EC 2.7.11.1]
MAP2K1 (142038822): dual specificity mitogen-activated protein kinase kinase 1 isoform X1 [K04368; EC 2.7.12.2]
MAP2K2 (142035723): dual specificity mitogen-activated protein kinase kinase 2 isoform X1 [K04369; EC 2.7.12.2]
MAPK1 (142037300): mitogen-activated protein kinase 1 [K04371; EC 2.7.11.24]
142031425: TGF-beta receptor type-2 [K04388; EC 2.7.11.30]
TGFBR2 (142042757): TGF-beta receptor type-2 isoform X1 [K04388; EC 2.7.11.30]
FASLG (142035424): tumor necrosis factor ligand superfamily member 6 [K04389]
GADD45G (142026942): growth arrest and DNA damage-inducible protein GADD45 gamma [K04402]
GADD45A (142035527): growth arrest and DNA damage-inducible protein GADD45 alpha [K04402]
GADD45B (142035603): growth arrest and DNA damage-inducible protein GADD45 beta [K04402]
STK4 (142025705): serine/threonine kinase 4 [K04411]
MAPK8 (142030202): mitogen-activated protein kinase 8 isoform X1 [K04440; EC 2.7.11.24]
142033781: mitogen-activated protein kinase 8/9/10 (c-Jun N-terminal kinase) [K04440; EC 2.7.11.24]
MAPK9 (142044440): mitogen-activated protein kinase 9 isoform X1 [K04440; EC 2.7.11.24]
MAPK12 (142029835): p38 MAP kinase [K04441; EC 2.7.11.24]
MAPK11 (142029836): p38 MAP kinase [K04441; EC 2.7.11.24]
MAPK13 (142043856): p38 MAP kinase [K04441; EC 2.7.11.24]
MAPK14 (142043857): p38 MAP kinase [K04441; EC 2.7.11.24]
AKT2 (142027425): RAC-beta serine/threonine-protein kinase [K04456; EC 2.7.11.1]
AKT1 (142031890): RAC-alpha serine/threonine-protein kinase isoform X1 [K04456; EC 2.7.11.1]
AKT3 (142038121): RAC-gamma serine/threonine-protein kinase isoform X1 [K04456; EC 2.7.11.1]
CHUK (142030068): inhibitor of nuclear factor kappa-B kinase subunit alpha [K04467; EC 2.7.11.10]
NLK (142033235): nemo like kinase [K04468; EC 2.7.11.24]
EP300 (142041979): histone acetyltransferase p300 [K04498; EC 2.3.1.48]
CREBBP (142045690): CREB-binding protein isoform X1 [K04498; EC 2.3.1.48]
SMAD4 (142027290): mothers against decapentaplegic homolog 4 [K04501]
142036998: mothers against decapentaplegic homolog 4 [K04501]
CCND1 (142040400): G1/S-specific cyclin-D1 [K04503]
INS (142039922): insulin [K04526]
INSR (142035675): insulin receptor [K04527; EC 2.7.10.1]
SOD2 (142034550): superoxide dismutase, Fe-Mn family [K04564; EC 1.15.1.1]
TGFBR1 (142042455): TGF-beta receptor type-1 isoform X1 [K04674; EC 2.7.11.30]
CDKN2B (142027056): cyclin-dependent kinase inhibitor 2B [K04685]
STAT3 (142034802): signal transducer and activator of transcription 3 [K04692]
TNFSF10 (142032597): tumor necrosis factor ligand superfamily member 10 isoform X1 [K04721]
ATM (142041314): serine-protein kinase ATM isoform X1 [K04728; EC 2.7.11.1]
IL7R (142026641): interleukin 7 receptor [K05072]
IGF1R (142038979): insulin-like growth factor 1 receptor isoform X1 [K05087; EC 2.7.10.1]
IL6 (142041606): LOW QUALITY PROTEIN: interleukin-6 [K05405]
IL10 (142043663): interleukin 10 [K05443]
IGF1 (142041781): insulin-like growth factor 1 [K05459]
CCNB1 (142026705): G2/mitotic-specific cyclin-B1 [K05868]
PDPK1 (142045375): 3-phosphoinositide-dependent protein kinase 1 isoform X1 [K06276; EC 2.7.11.1]
CDKN1B (142042143): cyclin-dependent kinase inhibitor 1B [K06624]
142041787: cyclin-dependent kinase inhibitor 1A [K06625]
CDKN1A (142043747): cyclin-dependent kinase inhibitor 1A [K06625]
PLK1 (142045322): polo-like kinase 1 [K06631; EC 2.7.11.21]
MDM2 (142044884): E3 ubiquitin-protein ligase Mdm2 isoform X1 [K06643; EC 2.3.2.27]
IRS4 (142043024): insulin receptor substrate 2 [K07187]
IRS2 (142044769): insulin receptor substrate 2 [K07187]
PRKAA1 (142026436): 5'-AMP-activated protein kinase, catalytic alpha subunit [K07198; EC 2.7.11.31]
PRKAA2 (142035263): 5'-AMP-activated protein kinase, catalytic alpha subunit [K07198; EC 2.7.11.31]
PRKAB2 (142035843): 5'-AMP-activated protein kinase, regulatory beta subunit [K07199]
PRKAB1 (142037405): 5'-AMP-activated protein kinase, regulatory beta subunit [K07199]
PRKAG3 (142031358): 5'-AMP-activated protein kinase, regulatory gamma subunit [K07200]
PRKAG2 (142039048): 5'-AMP-activated protein kinase, regulatory gamma subunit [K07200]
PRKAG1 (142040981): 5'-AMP-activated protein kinase, regulatory gamma subunit [K07200]
FOXO1 (142039596): forkhead box protein O1 [K07201]
IKBKB (142038201): inhibitor of nuclear factor kappa-B kinase subunit beta isoform X1 [K07209; EC 2.7.11.10]
STK11 (142035580): serine/threonine-protein kinase 11 [K07298; EC 2.7.11.1]
KRAS (142042037): GTPase KRas isoform X1 [K07827]
NRAS (142043691): GTPase NRas isoform X1 [K07828]
ATG12 (142026949): ubiquitin-like protein ATG12 [K08336]
GABARAPL2 (142036501): GABA(A) receptor-associated protein [K08341]
GABARAP (142037732): GABA(A) receptor-associated protein [K08341]
GABARAPL1 (142042096): GABA(A) receptor-associated protein [K08341]
PLK2 (142026637): polo-like kinase 2 [K08861; EC 2.7.11.21]
PLK3 (142035493): polo-like kinase 3 [K08862; EC 2.7.11.21]
PLK4 (142034915): polo-like kinase 4 [K08863; EC 2.7.11.21]
FOXG1 (142032450): forkhead box protein G [K09385]
FOXO3 (142039793): forkhead box protein O3 [K09408]
CCND2 (142042117): G1/S-specific cyclin-D2 [K10151]
FBXO32 (142029290): F-box protein 25/32 [K10305]
FBXO25 (142040884): F-box protein 25/32 [K10305]
RAG1 (142032472): V(D)J recombination-activating protein 1 [K10628; EC 2.3.2.27]
RAG2 (142032473): recombination-activating protein 2 [K10988]
SETD7 (142034607): [histone H3]-lysine4 N-methyltransferase [K11431; EC 2.1.1.364]
USP7 (142045340): ubiquitin carboxyl-terminal hydrolase 7 [K11838; EC 3.4.19.12]
FOXO4 (142043323): forkhead box protein O4 [K12358]
SGK1 (142034446): serum/glucocorticoid-regulated kinase 1 [K13302; EC 2.7.11.1]
SGK2 (142028700): serum/glucocorticoid-regulated kinase 2 [K13303; EC 2.7.11.1]
SGK3 (142029095): serum/glucocorticoid-regulated kinase 3 [K13304; EC 2.7.11.1]
TGFB1 (142026890): transforming growth factor beta-1 [K13375]
TGFB2 (142037912): transforming growth factor beta-2 [K13376]
TGFB3 (142032054): transforming growth factor beta-3 [K13377]
HOMER1 (142027000): homer [K15010]
142035384: homer [K15010]
HOMER3 (142035635): homer [K15010]
HOMER2 (142039044): homer [K15010]
BNIP3 (142030449): BCL2/adenovirus E1B 19 kDa protein-interacting protein 3 [K15464]
IRS1 (142032770): insulin receptor substrate 1 [K16172]
RBL2 (142036733): retinoblastoma-like protein 2 [K16332]
BCL2L11 (142034305): bcl-2-like protein 11 isoform X1 [K16341]
KLF2 (142035687): krueppel-like factor 2 [K17845]
FOXO6 (142040202): forkhead box protein O6 [K17847]
AGAP2 (142041244): arf-GAP with GTPase, ANK repeat and PH domain-containing protein 2 isoform X1 [K17848]
CCNB2 (142039130): G2/mitotic-specific cyclin-B2 [K21770]
CCNB3 (142043303): G2/mitotic-specific cyclin-B3 [K21771]
SMAD3 (142038828): mothers against decapentaplegic homolog 3 isoform X1 [K23605]
